L-histidine biosynthesis in Catenisphaera adipataccumulans

Class: Amino-acid biosynthesis. Proteins placed by automatic annotation (unreviewed entries).

Sub-pathway: L-histidine from 5-phospho-alpha-D-ribose 1-diphosphate
Step 1 of 9: ATP phosphoribosyltransferase (EC 2.4.2.17). Genes: hisG (HNQ47_000338, A0A7W8FW53)
  1-(5-phospho-beta-D-ribosyl)-ATP + diphosphate = 5-phospho-alpha-D-ribose 1-diphosphate + ATP [RHEA:18473]
Step 2 of 9: phosphoribosyl-ATP diphosphatase (EC 3.6.1.31). Genes: hisE (HNQ47_000330, A0A7W8CXZ7)
  1-(5-phospho-beta-D-ribosyl)-ATP + H2O = 1-(5-phospho-beta-D-ribosyl)-5'-AMP + diphosphate + H(+) [RHEA:22828]
Step 3 of 9: phosphoribosyl-AMP cyclohydrolase (EC 3.5.4.19); phosphoribosyl-ATP diphosphatase (EC 3.6.1.31). Genes: hisI (HNQ47_000331, A0A7W8CXN2)
  1-(5-phospho-beta-D-ribosyl)-5'-AMP + H2O = 1-(5-phospho-beta-D-ribosyl)-5-[(5-phospho-beta-D-ribosylamino)methylideneamino]imidazole-4-carboxamide [RHEA:20049]
  1-(5-phospho-beta-D-ribosyl)-ATP + H2O = 1-(5-phospho-beta-D-ribosyl)-5'-AMP + diphosphate + H(+) [RHEA:22828]
Step 4 of 9: 1-(5-phosphoribosyl)-5-[(5-phosphoribosylamino)methylideneamino]imidazole-4-carboxamide isomerase (EC 5.3.1.16). Genes: hisA (HNQ47_000333, A0A7W8CYK8)
  1-(5-phospho-beta-D-ribosyl)-5-[(5-phospho-beta-D-ribosylamino)methylideneamino]imidazole-4-carboxamide = 5-[(5-phospho-1-deoxy-D-ribulos-1-ylimino)methylamino]-1-(5-phospho-beta-D-ribosyl)imidazole-4-carboxamide [RHEA:15469]
Step 5 of 9: imidazole glycerol-phosphate synthase (EC 4.3.2.10). Genes: hisF (HNQ47_000332, A0A7W8CXP8)
  5-[(5-phospho-1-deoxy-D-ribulos-1-ylimino)methylamino]-1-(5-phospho-beta-D-ribosyl)imidazole-4-carboxamide + L-glutamine = D-erythro-1-(imidazol-4-yl)glycerol 3-phosphate + 5-amino-1-(5-phospho-beta-D-ribosyl)imidazole-4-carboxamide + L-glutamate + H(+) [RHEA:24793]
Step 5 of 9: imidazole glycerol-phosphate synthase (EC 4.3.2.10); glutaminase (EC 3.5.1.2). Genes: hisH (HNQ47_000334, A0A7W8CVE9)
  5-[(5-phospho-1-deoxy-D-ribulos-1-ylimino)methylamino]-1-(5-phospho-beta-D-ribosyl)imidazole-4-carboxamide + L-glutamine = D-erythro-1-(imidazol-4-yl)glycerol 3-phosphate + 5-amino-1-(5-phospho-beta-D-ribosyl)imidazole-4-carboxamide + L-glutamate + H(+) [RHEA:24793]
  L-glutamine + H2O = L-glutamate + NH4(+) [RHEA:15889]
Step 6 of 9: imidazoleglycerol-phosphate dehydratase (EC 4.2.1.19). Genes: hisB (HNQ47_000335, A0A7W8FWV1)
  D-erythro-1-(imidazol-4-yl)glycerol 3-phosphate = 3-(imidazol-4-yl)-2-oxopropyl phosphate + H2O [RHEA:11040]
Step 8 of 9: histidinol-phosphatase (EC 3.1.3.15). Genes: HNQ47_001991 (A0A7W8CYI5), HNQ47_001001 (A0A7W8FW88)
  L-histidinol phosphate + H2O = L-histidinol + phosphate [RHEA:14465]
Step 9 of 9: histidinol dehydrogenase (EC 1.1.1.23). Genes: hisD (HNQ47_000337, A0A7W8FU85)
  L-histidinol + 2 NAD(+) + H2O = L-histidine + 2 NADH + 3 H(+) [RHEA:20641]

Not placed at a step:
Other members. Genes: hisZ (HNQ47_000339, A0A7W8FVL6)
